Phosphatidylethanolamine biosynthesis in Rhodococcus xishaensis

Class: Phospholipid metabolism. Proteins placed by automatic annotation (unreviewed entries).

Sub-pathway: phosphatidylethanolamine from CDP-diacylglycerol
Step 2 of 2: phosphatidylserine decarboxylase (EC 4.1.1.65). Genes: psd (EGT50_13390, A0A3S3AI88)
  a 1,2-diacyl-sn-glycero-3-phospho-L-serine + H(+) = a 1,2-diacyl-sn-glycero-3-phosphoethanolamine + CO2 [RHEA:20828]
